N-acetylneuraminate degradation in Salibacterium halotolerans

Class: Amino-sugar metabolism. Proteins placed by automatic annotation (unreviewed entries).

Sub-pathway: D-fructose 6-phosphate from N-acetylneuraminate
Step 5 of 5: glucosamine-6-phosphate deaminase (EC 3.5.99.6). Genes: nagB (SAMN05518683_101140, A0A1I5L842)
  alpha-D-glucosamine 6-phosphate + H2O = beta-D-fructose 6-phosphate + NH4(+) [RHEA:12172]
